Lipoprotein biosynthesis (signal peptide cleavage) in Aliidiomarina haloalkalitolerans

Class: Protein modification. Proteins placed by automatic annotation (unreviewed entries).

Other members. Genes: lspA (CWE06_11285, A0A432VQ82)
